# Quorum sensing - Acidithiobacillus sibiricus A1
KEGG pathway asib02024
Organism: Acidithiobacillus sibiricus A1 (Prokaryotes > Bacteria > other Pseudomonadota > Acidithiobacillales)
Genes are placed on KEGG's reference pathway by orthology. The organism may not use every step.
Only part of this genome's gene assignments is listed here.
Class: Cellular Processes > Cellular community - prokaryotes

Genes
* secG (R4T48_07060): preprotein translocase subunit SecG [K03075]
